Coenzyme A biosynthesis in Buchananella hordeovulneris

Class: Cofactor biosynthesis. Proteins placed by automatic annotation (unreviewed entries).

Sub-pathway: CoA from (R)-pantothenate
Step 1 of 5: pantothenate kinase (EC 2.7.1.33). Genes: coaA (BSZ40_01245, A0A1Q5PZ26)
  (R)-pantothenate + ATP = (R)-4'-phosphopantothenate + ADP + H(+) [RHEA:16373]
Step 3 of 5: phosphopantothenoylcysteine decarboxylase (EC 4.1.1.36); phosphopantothenate--cysteine ligase (CTP) (EC 6.3.2.5). Genes: coaBC (BSZ40_02830, A0A1Q5PYQ7)
  N-[(R)-4-phosphopantothenoyl]-L-cysteine + H(+) = (R)-4'-phosphopantetheine + CO2 [RHEA:16793]
  (R)-4'-phosphopantothenate + L-cysteine + CTP = N-[(R)-4-phosphopantothenoyl]-L-cysteine + CMP + diphosphate + H(+) [RHEA:19397]
Step 4 of 5: pantetheine-phosphate adenylyltransferase (EC 2.7.7.3). Genes: coaD (BSZ40_06525, A0A1Q5PVL4)
  (R)-4'-phosphopantetheine + ATP + H(+) = 3'-dephospho-CoA + diphosphate [RHEA:19801]
Step 5 of 5: dephospho-CoA kinase (EC 2.7.1.24). Genes: coaE (BSZ40_02340, A0A1Q5PYE1)
  3'-dephospho-CoA + ATP = ADP + CoA + H(+) [RHEA:18245]
